A KEGG organism pathway
Organism: Lawsonibacter asaccharolyticus (Prokaryotes > Bacteria > Clostridia > Lawsonibacter)
The steps and any description are KEGG's general ones. This genome's genes are matched to them by orthology.

[Reactions]
L-Selenocystathionine => Selenohomocysteine. L-Selenocystathionine + H2O <=> Selenohomocysteine + Ammonia + Pyruvate (R04941, EC 4.4.1.13). Catalysed by cysteine-S-conjugate beta-lyase: L9O85_10430.
Selenohomocysteine => L-Selenomethionine. Selenohomocysteine + 5-Methyltetrahydropteroyltri-L-glutamate <=> L-Selenomethionine + Tetrahydropteroyltri-L-glutamate (R09365, EC 2.1.1.13). Catalysed by 5-methyltetrahydrofolate--homocysteine methyltransferase: L9O85_12835.
L-Selenomethionine => Selenomethionyl-tRNA(Met). ATP + L-Selenomethionine + tRNA(Met) <=> AMP + Diphosphate + Selenomethionyl-tRNA(Met) (R04773, EC 6.1.1.10). Catalysed by methionyl-tRNA synthetase: metG (L9O85_01300).
Selenite => Hydrogen selenide. Hydrogen selenide + 3 NADP+ + 3 H2O <=> Selenite + 3 NADPH + 5 H+ (R03596, EC 1.8.1.9). Catalysed by thioredoxin reductase (NADPH): L9O85_04070, trxB (L9O85_11390), L9O85_13820.
Methylselenic acid => Methaneselenol. 2 NADPH + 2 H+ + Methylselenic acid <=> 2 NADP+ + 2 H2O + Methaneselenol (R09372, EC 1.8.1.9). Catalysed by thioredoxin reductase (NADPH): L9O85_04070, trxB, L9O85_13820.

The pathway described above: Selenocompound metabolism - Lawsonibacter asaccharolyticus
KEGG pathway lasa00450
Class: Metabolism > Metabolism of other amino acids
